superpathway of phylloquinol biosynthesis

Organism: Solanum tuberosum
Source: PotatoCyc table of 20230103 (computationally predicted pathway/genome database)

Reaction steps:
[geranylgeranyl diphosphate biosynthesis]
1. (2E,6E)-farnesyl diphosphate + 3-methylbut-3-en-1-yl diphosphate => geranylgeranyl diphosphate + diphosphate (EC 2.5.1.29; FARNESYLTRANSTRANSFERASE-RXN)
   enzyme: geranylgeranyl diphosphate synthase, encoded by Soltu.DM.02G025550, Soltu.DM.02G025560, Soltu.DM.02G025570, Soltu.DM.04G034910, Soltu.DM.07G023140, Soltu.DM.09G004370, Soltu.DM.11G002350
[phytyl diphosphate biosynthesis]
2. geranylgeranyl diphosphate + NADPH + H+ => dihydrogeranylgeranyl diphosphate + NADP+ (EC 1.3.1; RXN-7658)
   enzyme: enzyme, encoded by Soltu.DM.01G026240, Soltu.DM.01G026250, Soltu.DM.03G030100
3. dihydrogeranylgeranyl diphosphate + NADPH + H+ => tetrahydrogeranylgeranyl diphosphate + NADP+ (EC 1.3.1; RXN-7659)
   enzyme: enzyme, encoded by Soltu.DM.01G026240, Soltu.DM.01G026250, Soltu.DM.03G030100
4. tetrahydrogeranylgeranyl diphosphate + NADPH + H+ => phytyl diphosphate + NADP+ (EC 1.3.1; RXN-7660)
   enzyme: enzyme, encoded by Soltu.DM.01G026240, Soltu.DM.01G026250, Soltu.DM.03G030100
[2-carboxy-1,4-naphthoquinol biosynthesis]
5. chorismate => isochorismate (EC 5.4.4.2; ISOCHORSYN-RXN)
   enzyme: isochorismate synthase, encoded by Soltu.DM.06G026140, Soltu.DM.06G026150, Soltu.DM.06G026160
6. H+ + isochorismate + 2-oxoglutarate => (1R,2S,5S,6S)-2-succinyl-5-enolpyruvyl-6-hydroxycyclohex-3-ene-1-carboxylate + CO2 (EC 2.2.1.9; 2.5.1.64-RXN)
   enzyme: 2-succinyl-5-enolpyruvyl-6-hydroxy-3-cyclohexene-1-carboxylate synthase, encoded by Soltu.DM.04G000210
7. (1R,2S,5S,6S)-2-succinyl-5-enolpyruvyl-6-hydroxycyclohex-3-ene-1-carboxylate => (1R,6R)-6-hydroxy-2-succinylcyclohexa-2,4-diene-1-carboxylate + pyruvate (EC 4.2.99.20; RXN-9310)
   enzyme: (1R,6R)-2-succinyl-6-hydroxy-2,4-cyclohexadiene-1-carboxylate synthase, encoded by Soltu.DM.04G000210
8. (1R,6R)-6-hydroxy-2-succinylcyclohexa-2,4-diene-1-carboxylate => 2-succinylbenzoate + H2O (EC 4.2.1.113; O-SUCCINYLBENZOATE-COA-SYN-RXN)
   enzyme: o-succinylbenzoate synthase, encoded by Soltu.DM.04G000210
9. 2-succinylbenzoate + coenzyme A + ATP => 4-(2'-carboxyphenyl)-4-oxobutyryl-CoA + AMP + diphosphate (EC 6.2.1.26; O-SUCCINYLBENZOATE-COA-LIG-RXN)
   enzyme: o-succinylbenzoate—CoA ligase, encoded by Soltu.DM.02G012770, Soltu.DM.02G012920
10. H+ + 4-(2'-carboxyphenyl)-4-oxobutyryl-CoA => 1,4-dihydroxy-2-naphthoyl-CoA + H2O (EC 4.1.3.36; NAPHTHOATE-SYN-RXN)
   enzyme: 1,4-dihydroxy-2-naphthoyl-CoA synthase, encoded by Soltu.DM.05G009040
11. 1,4-dihydroxy-2-naphthoyl-CoA + H2O => H+ + 1,4-dihydroxy-2-naphthoate + coenzyme A (EC 3.1.2.28; RXN-9311)
   enzyme: 1,4-dihydroxy-2-naphthoyl-CoA hydrolase, encoded by Soltu.DM.02G017820, Soltu.DM.03G002090, Soltu.DM.04G000210
[phylloquinol biosynthesis]
12. 1,4-dihydroxy-2-naphthoate + an oxidized electron carrier => 2-carboxy-1,4-naphthoquinone + a reduced two electron carrier (RXN-17066)
   no enzyme is linked to this step in the database
13. 2-carboxy-1,4-naphthoquinone + phytyl diphosphate + H+ => demethylphylloquinone + diphosphate + CO2 (EC 2.5.1.130; RXN-7568)
   enzyme: 1,4-dihydroxy-2-naphthoate phytyltransferase, encoded by Soltu.DM.01G044670
14. demethylphylloquinone + NADPH + H+ => demethylphylloquinol + NADP+ (EC 1.6.5.12; RXN-17007)
   enzyme: demethylphylloquinone dehydrogenase, encoded by Soltu.DM.03G005030, Soltu.DM.05G025730, Soltu.DM.11G007320
15. S-adenosyl-L-methionine + demethylphylloquinol => phylloquinol + S-adenosyl-L-homocysteine + H+ (EC 2.1.1.329; RXN-7569)
   enzyme: demethylphylloquinol methyltransferase, encoded by Soltu.DM.12G020120

Genes (24): Soltu.DM.02G025550, Soltu.DM.02G025560, Soltu.DM.02G025570, Soltu.DM.04G034910, Soltu.DM.07G023140, Soltu.DM.09G004370, Soltu.DM.11G002350, Soltu.DM.01G026240, Soltu.DM.01G026250, Soltu.DM.03G030100, Soltu.DM.06G026140, Soltu.DM.06G026150, Soltu.DM.06G026160, Soltu.DM.04G000210, Soltu.DM.02G012770, Soltu.DM.02G012920, Soltu.DM.05G009040, Soltu.DM.02G017820, Soltu.DM.03G002090, Soltu.DM.01G044670, Soltu.DM.03G005030, Soltu.DM.05G025730, Soltu.DM.11G007320, Soltu.DM.12G020120

Identifier: PWY-5863
Synonyms: superpathway of phylloquinone biosynthesis
Pathway class: Phylloquinol Biosynthesis
Sub-pathways: geranylgeranyl diphosphate biosynthesis; phytyl diphosphate biosynthesis; 2-carboxy-1,4-naphthoquinol biosynthesis; phylloquinol biosynthesis
Linked pathways: (2E,6E)-farnesyl diphosphate -> trans, trans-farnesyl diphosphate biosynthesis; chorismate -> chorismate biosynthesis I

Summary (from the reference record of this pathway):
General Background: Phylloquinone (vitamin K1, 2-methyl-3-phytyl-1,4-naphthoquinone) acts as the electron transfer cofactor A1 of photosystem I (PS I) in higher plants and cyanobacteria. In non-photosynthetic microbes the very similar compound a menaquinone plays an essential role in several anaerobic electron transport systems [PMID 8626063]. The chemical structure of menaquinone (vitamin K2) exhibits a partly unsaturated side chain consisting most often 7 prenyl units, whereas phylloquinone consists of a mostly saturated phytyl side chain of 4 units [PMID 15686525]. The biosynthesis of phylloquinone was studied in detail in the cyanobacterium Synechocystis sp. PCC 6803 and the genes encoding enzymes of this pathway were identified by comparison with genes encoding enzymes of the menaquinone biosynthetic pathway in Escherichia coli (see menaquinol-8 biosynthesis) [PMID 8626063]. With the isolation and functional confirmation of the homolog genes in Synechocystis encoding for MONOMER-13822, MONOMER-13896 [PMID 10722690], demethylphylloquinol methyltransferase [PMID 11772039], MONOMER-13897 and O-succinylbenzoate synthase, most of the enzymatic steps of the phylloquinone bisoynthesis have been determined and proven to be highly identical with those in the menaquinone biosynthesis. The biosynthesis of certain components of the multienzyme complex PS I (such as phylloquinone) in cyanobacteria and plants have been found to follow analogous routes, including corresponding enzymatic activities, reflecting the phylogenetic origin of PS I in photosynthetic microbes. About this Pathway: The enzymatic steps involved in the biosynthesis of phylloquinone in cyanobacteria and plants are almost identical to the biosynthetic route leading to the microbial complement menaquinone. The discernible step between phylloquinone and menaquinone biosynthesis is the prenylation of 1,4-dihydroxy-2-naphthoate (DHNA). The DHNA phytyltransferase catalyzes the attachment of a C-20 phytyl side chain leading to demethylphylloquinone [PMID 15686525], whereas microbial DHNA prenyltransferases attache a multiprenyl side chain, forming demethylmenaquinones. The length of the side chain varies among different species. It has been found that phylloquinone is not absolutely required for efficient electron transfer in PS I [PMID 10722690]. At least in Synechocystis sp. PCC 6803, benzoquinones such as plastoquinone-9, which usually act as secondary electron acceptors in PS II [PMID 11470786, 15681848], can efficiently replace phylloquinone in the A1-site of PS I as a one-electron cofactor. However, as shown in both Arabidopsis and Synechocystis sp. PCC 6803 mutants, the deficiency of phylloquinone causes distortions in the thylakoid structure of chloroplasts, decreases the content of PS I, and affects the functionality of PS II [PMID 15686525].
